Urate degradation in Occultella aeris

Class: Purine metabolism. Proteins placed by automatic annotation (unreviewed entries).

Sub-pathway: (S)-allantoin from urate
Step 1 of 3: factor independent urate hydroxylase (EC 1.7.3.3). Genes: uox (HALOF300_03507, A0A7M4DMX9)
  urate + O2 + H2O = 5-hydroxyisourate + H2O2 [RHEA:21368]

Not placed at a step:
Other members. Genes: pucK (HALOF300_02865, A0A7M4DL50)
